A KEGG organism pathway
Organism: Candidatus Methanosuratincola verstraetei (Prokaryotes > Archaea > Thermoproteota > Methanosuratincola)
The steps and any description are KEGG's general ones. This genome's genes are matched to them by orthology.
Only part of this genome's gene assignments is listed here.

[Genes]
- glyA (ACO0C9_04395): glycine hydroxymethyltransferase [K00600; EC 2.1.2.1]
- glyA (ACO0C9_06250): glycine hydroxymethyltransferase [K00600; EC 2.1.2.1]

This pathway is Folate transport and metabolism - Candidatus Methanosuratincola verstraetei.
KEGG pathway mvj04981
Class: Organismal Systems > Digestive system
